FMN biosynthesis in Candidatus Blochmanniella vafra str. BVAF

Class: Cofactor biosynthesis. Proteins placed by automatic annotation (unreviewed entries).

Sub-pathway: FMN from riboflavin (ATP route)
Step 1 of 1: riboflavin kinase (EC 2.7.1.26); FAD synthase (EC 2.7.7.2). Genes: ribF (BVAF_118, E8Q5M8)
  riboflavin + ATP = FMN + ADP + H(+) [RHEA:14357]
  FMN + ATP + H(+) = FAD + diphosphate [RHEA:17237]
